A KEGG organism pathway
Organism: Pochonia chlamydosporia (Eukaryotes > Fungi > Ascomycetes > Sordariomycetes)
The steps and any description are KEGG's general ones. This genome's genes are matched to them by orthology.
Only part of this genome's gene assignments is listed here.

[Reaction sequence 1]
Step 1: L-Leucine <=> 4-Methyl-2-oxopentanoate. L-Leucine + 2-Oxoglutarate <=> 4-Methyl-2-oxopentanoate + L-Glutamate (R01090, EC 2.6.1.42). Catalysed by branched-chain amino acid aminotransferase: VFPPC_00078, VFPPC_01593, VFPPC_03820, VFPPC_07495, VFPPC_09280.
Step 2: 4-Methyl-2-oxopentanoate + Enzyme N6-(lipoyl)lysine => [Dihydrolipoyllysine-residue (2-methylpropanoyl)transferase] S-(3-methylbutanoyl)dihydrolipoyllysine. 4-Methyl-2-oxopentanoate + Thiamin diphosphate <=> 3-Methyl-1-hydroxybutyl-ThPP + CO2 (R07601, EC 1.2.4.4). Catalysed by 2-oxoisovalerate dehydrogenase E1 component subunit alpha: VFPPC_01717; 2-oxoisovalerate dehydrogenase E1 component subunit beta: VFPPC_01477. Then: 3-Methyl-1-hydroxybutyl-ThPP + Enzyme N6-(lipoyl)lysine <=> [Dihydrolipoyllysine-residue (2-methylpropanoyl)transferase] S-(3-methylbutanoyl)dihydrolipoyllysine + Thiamin diphosphate (R07602, EC 1.2.4.4). Catalysed by 2-oxoisovalerate dehydrogenase E1 component subunit alpha: VFPPC_01717; 2-oxoisovalerate dehydrogenase E1 component subunit beta: VFPPC_01477.
Step 3: [Dihydrolipoyllysine-residue (2-methylpropanoyl)transferase] S-(3-methylbutanoyl)dihydrolipoyllysine => 3-Methylbutanoyl-CoA + Enzyme N6-(dihydrolipoyl)lysine. 3-Methylbutanoyl-CoA + Enzyme N6-(dihydrolipoyl)lysine <=> CoA + [Dihydrolipoyllysine-residue (2-methylpropanoyl)transferase] S-(3-methylbutanoyl)dihydrolipoyllysine (R04097, EC 2.3.1.168). Catalysed by 2-oxoisovalerate dehydrogenase E2 component (dihydrolipoyl transacylase): VFPPC_00562.
Step 4: Enzyme N6-(dihydrolipoyl)lysine => Enzyme N6-(lipoyl)lysine. Enzyme N6-(dihydrolipoyl)lysine + NAD+ <=> Enzyme N6-(lipoyl)lysine + NADH + H+ (R07618, EC 1.8.1.4). Catalysed by dihydrolipoyl dehydrogenase: VFPPC_08178.
Step 5: From the product of step 3: 3-Methylbutanoyl-CoA => 3-Methylcrotonyl-CoA. 3-Methylbutanoyl-CoA + FAD <=> 3-Methylcrotonyl-CoA + FADH2 (R04095, EC 1.3.8.4, 1.3.8.7). Catalysed by acyl-CoA dehydrogenase: VFPPC_06079; isovaleryl-CoA dehydrogenase: VFPPC_04695.
Step 6: 3-Methylcrotonyl-CoA => 3-Methylglutaconyl-CoA. ATP + 3-Methylcrotonyl-CoA + HCO3- <=> ADP + Orthophosphate + 3-Methylglutaconyl-CoA (R04138, EC 6.4.1.4). Catalysed by 3-methylcrotonyl-CoA carboxylase alpha subunit: VFPPC_08558; 3-methylcrotonyl-CoA carboxylase beta subunit: VFPPC_04696.
Step 7: 3-Methylglutaconyl-CoA <=> (S)-3-Hydroxy-3-methylglutaryl-CoA. (S)-3-Hydroxy-3-methylglutaryl-CoA <=> 3-Methylglutaconyl-CoA + H2O (R02085, EC 4.2.1.18). Catalysed by methylglutaconyl-CoA hydratase: VFPPC_07998.
Step 8: (S)-3-Hydroxy-3-methylglutaryl-CoA => Acetoacetate. (S)-3-Hydroxy-3-methylglutaryl-CoA <=> Acetyl-CoA + Acetoacetate (R01360, EC 4.1.3.4). Catalysed by hydroxymethylglutaryl-CoA lyase: VFPPC_01855, VFPPC_11053.

[Further reactions]
* 3-Methyl-2-oxobutanoic acid + Thiamin diphosphate => 2-Methyl-1-hydroxypropyl-ThPP. 3-Methyl-2-oxobutanoic acid + Thiamin diphosphate <=> 2-Methyl-1-hydroxypropyl-ThPP + CO2 (R07599, EC 1.2.4.4). Catalysed by 2-oxoisovalerate dehydrogenase E1 component subunit alpha: VFPPC_01717; 2-oxoisovalerate dehydrogenase E1 component subunit beta: VFPPC_01477.
* 2-Methyl-1-hydroxypropyl-ThPP + Enzyme N6-(lipoyl)lysine <=> [Dihydrolipoyllysine-residue (2-methylpropanoyl)transferase] S-(2-methylpropanoyl)dihydrolipoyllysine + Thiamin diphosphate (R07600, EC 1.2.4.4). Catalysed by 2-oxoisovalerate dehydrogenase E1 component subunit alpha: VFPPC_01717; 2-oxoisovalerate dehydrogenase E1 component subunit beta: VFPPC_01477.
* (S)-3-Methyl-2-oxopentanoic acid + Thiamin diphosphate => 2-Methyl-1-hydroxybutyl-ThPP. (S)-3-Methyl-2-oxopentanoic acid + Thiamin diphosphate <=> 2-Methyl-1-hydroxybutyl-ThPP + CO2 (R07603, EC 1.2.4.4). Catalysed by 2-oxoisovalerate dehydrogenase E1 component subunit alpha: VFPPC_01717; 2-oxoisovalerate dehydrogenase E1 component subunit beta: VFPPC_01477.
* Enzyme N6-(lipoyl)lysine + 2-Methyl-1-hydroxybutyl-ThPP => [Dihydrolipoyllysine-residue (2-methylpropanoyl)transferase] S-(2-methylbutanoyl)dihydrolipoyllysine + Thiamin diphosphate. 2-Methyl-1-hydroxybutyl-ThPP + Enzyme N6-(lipoyl)lysine <=> [Dihydrolipoyllysine-residue (2-methylpropanoyl)transferase] S-(2-methylbutanoyl)dihydrolipoyllysine + Thiamin diphosphate (R07604, EC 1.2.4.4). Catalysed by 2-oxoisovalerate dehydrogenase E1 component subunit alpha: VFPPC_01717; 2-oxoisovalerate dehydrogenase E1 component subunit beta: VFPPC_01477.
* [Dihydrolipoyllysine-residue (2-methylpropanoyl)transferase] S-(2-methylbutanoyl)dihydrolipoyllysine => (S)-2-Methylbutanoyl-CoA + Enzyme N6-(dihydrolipoyl)lysine. (S)-2-Methylbutanoyl-CoA + Enzyme N6-(dihydrolipoyl)lysine <=> CoA + [Dihydrolipoyllysine-residue (2-methylpropanoyl)transferase] S-(2-methylbutanoyl)dihydrolipoyllysine (R03174, EC 2.3.1.168). Catalysed by 2-oxoisovalerate dehydrogenase E2 component (dihydrolipoyl transacylase): VFPPC_00562.
* (S)-2-Methylbutanoyl-CoA => 2-Methylbut-2-enoyl-CoA. (S)-2-Methylbutanoyl-CoA + Acceptor <=> 2-Methylbut-2-enoyl-CoA + Reduced acceptor (R03172, EC 1.3.8.5, 1.3.8.7). Catalysed by acyl-CoA dehydrogenase: VFPPC_06079; short-chain 2-methylacyl-CoA dehydrogenase: VFPPC_04993.
* 2-Methylbut-2-enoyl-CoA => (2S,3S)-3-Hydroxy-2-methylbutanoyl-CoA. (2S,3S)-3-Hydroxy-2-methylbutanoyl-CoA <=> 2-Methylbut-2-enoyl-CoA + H2O (R04204, EC 4.2.1.17). Catalysed by enoyl-CoA hydratase: VFPPC_02740.
* 2-Methylacetoacetyl-CoA => Propanoyl-CoA + Acetyl-CoA. Propanoyl-CoA + Acetyl-CoA <=> CoA + 2-Methylacetoacetyl-CoA (R00927, EC 2.3.1.16). Catalysed by acetyl-CoA acyltransferase 1: VFPPC_01285, VFPPC_01585, VFPPC_03174.
* Acetyl-CoA <=> Acetoacetyl-CoA. 2 Acetyl-CoA <=> CoA + Acetoacetyl-CoA (R00238, EC 2.3.1.16, 2.3.1.9). Catalysed by acetyl-CoA C-acetyltransferase: VFPPC_05244, VFPPC_06218, VFPPC_09682, VFPPC_11635; acetyl-CoA acyltransferase 1: VFPPC_01285, VFPPC_01585, VFPPC_03174.
* Acetyl-CoA + Acetoacetyl-CoA => (S)-3-Hydroxy-3-methylglutaryl-CoA. (S)-3-Hydroxy-3-methylglutaryl-CoA + CoA <=> Acetyl-CoA + H2O + Acetoacetyl-CoA (R01978, EC 2.3.3.10). Catalysed by hydroxymethylglutaryl-CoA synthase: VFPPC_03631, VFPPC_15418.
* [Dihydrolipoyllysine-residue (2-methylpropanoyl)transferase] S-(2-methylpropanoyl)dihydrolipoyllysine => 2-Methylpropanoyl-CoA + Enzyme N6-(dihydrolipoyl)lysine. 2-Methylpropanoyl-CoA + Enzyme N6-(dihydrolipoyl)lysine <=> CoA + [Dihydrolipoyllysine-residue (2-methylpropanoyl)transferase] S-(2-methylpropanoyl)dihydrolipoyllysine (R02662, EC 2.3.1.168). Catalysed by 2-oxoisovalerate dehydrogenase E2 component (dihydrolipoyl transacylase): VFPPC_00562.
* 2-Methylpropanoyl-CoA => 2-Methylprop-2-enoyl-CoA. 2-Methylpropanoyl-CoA + Acceptor <=> 2-Methylprop-2-enoyl-CoA + Reduced acceptor (R02661, EC 1.3.8.5, 1.3.8.7). Catalysed by acyl-CoA dehydrogenase: VFPPC_06079; short-chain 2-methylacyl-CoA dehydrogenase: VFPPC_04993.
* 2-Methylprop-2-enoyl-CoA => (S)-3-Hydroxyisobutyryl-CoA. 2-Methylprop-2-enoyl-CoA + H2O <=> (S)-3-Hydroxyisobutyryl-CoA (R04224, EC 4.2.1.17). Catalysed by enoyl-CoA hydratase: VFPPC_02740.
* (S)-3-Hydroxyisobutyryl-CoA => (S)-3-Hydroxyisobutyrate. (S)-3-Hydroxyisobutyryl-CoA + H2O <=> CoA + (S)-3-Hydroxyisobutyrate (R05064, EC 3.1.2.4). Catalysed by 3-hydroxyisobutyryl-CoA hydrolase: VFPPC_05894.
* (S)-3-Hydroxyisobutyrate <=> (S)-Methylmalonate semialdehyde. (S)-3-Hydroxyisobutyrate + NAD+ <=> (S)-Methylmalonate semialdehyde + NADH + H+ (R05066, EC 1.1.1.31). Catalysed by 3-hydroxyisobutyrate/3-hydroxypropionate dehydrogenase: VFPPC_05005.
* (S)-Methylmalonate semialdehyde => Methylmalonate. (S)-Methylmalonate semialdehyde + NAD+ + H2O <=> Methylmalonate + NADH + H+ (R03869, EC 1.2.1.3). Catalysed by aldehyde dehydrogenase (NAD+): VFPPC_00069, VFPPC_00882, VFPPC_02061, VFPPC_02636, VFPPC_04116, VFPPC_07157, VFPPC_09723, VFPPC_13519, VFPPC_16708, VFPPC_16943.
* Methylmalonate => (R)-Methylmalonyl-CoA. Methylmalonate + CoA + ATP <=> (R)-Methylmalonyl-CoA + AMP + Diphosphate (R03383, EC 6.2.1.-). Catalysed by malonyl-CoA/methylmalonyl-CoA synthetase: VFPPC_06377, VFPPC_07586, VFPPC_08905.
* 3-Methylcrotonyl-CoA <=> 3-Hydroxyisovaleryl-CoA. 3-Hydroxyisovaleryl-CoA <=> 3-Methylcrotonyl-CoA + H2O (R04137, EC 4.2.1.17). Catalysed by enoyl-CoA hydratase: VFPPC_02740.
* Acetoacetate <=> Acetoacetyl-CoA. Succinyl-CoA + Acetoacetate <=> Succinate + Acetoacetyl-CoA (R00410, EC 2.8.3.5). Catalysed by 3-oxoacid CoA-transferase: VFPPC_04183, VFPPC_08137.
* Acetoacetate => Acetoacetyl-CoA. ATP + Acetoacetate + CoA <=> AMP + Diphosphate + Acetoacetyl-CoA (R01357, EC 6.2.1.16). Catalysed by acetoacetyl-CoA synthetase: VFPPC_13944, VFPPC_14374, VFPPC_16377.
* L-Valine <=> 3-Methyl-2-oxobutanoic acid. L-Valine + 2-Oxoglutarate <=> 3-Methyl-2-oxobutanoic acid + L-Glutamate (R01214, EC 2.6.1.42). Catalysed by branched-chain amino acid aminotransferase: VFPPC_00078, VFPPC_01593, VFPPC_03820, VFPPC_07495, VFPPC_09280.
* 2-Methyl-3-oxopropanoate => Propanoyl-CoA. 2-Methyl-3-oxopropanoate + CoA + NAD+ <=> Propanoyl-CoA + CO2 + NADH + H+ (R00922, EC 1.2.1.27). Catalysed by malonate-semialdehyde dehydrogenase (acetylating) / methylmalonate-semialdehyde dehydrogenase: VFPPC_00383.
* L-Isoleucine => (S)-3-Methyl-2-oxopentanoic acid. L-Isoleucine + H2O + Oxygen <=> (S)-3-Methyl-2-oxopentanoic acid + Ammonia + Hydrogen peroxide (R02197, EC 1.4.3.2). Catalysed by L-amino-acid oxidase: VFPPC_04412, VFPPC_11256.
* L-Isoleucine <=> (S)-3-Methyl-2-oxopentanoic acid. L-Isoleucine + 2-Oxoglutarate <=> (S)-3-Methyl-2-oxopentanoic acid + L-Glutamate (R02199, EC 2.6.1.42). Catalysed by branched-chain amino acid aminotransferase: VFPPC_00078, VFPPC_01593, VFPPC_03820, VFPPC_07495, VFPPC_09280.
* L-3-Aminoisobutanoate <=> (S)-Methylmalonate semialdehyde. L-3-Aminoisobutanoate + 2-Oxoglutarate <=> (S)-Methylmalonate semialdehyde + L-Glutamate (R04188, EC 2.6.1.22). Catalysed by 4-aminobutyrate aminotransferase / (S)-3-amino-2-methylpropionate transaminase: VFPPC_06538, VFPPC_13618.

This pathway is Valine, leucine and isoleucine degradation - Pochonia chlamydosporia.
KEGG pathway pchm00280
Class: Metabolism > Amino acid metabolism

[Modules complete in this genome]
* Leucine degradation, leucine => acetoacetate + acetyl-CoA (M00036)
